Glycine biosynthesis in Methanobrevibacter filiformis

Class: Amino-acid biosynthesis. Proteins placed by automatic annotation (unreviewed entries).

Sub-pathway: glycine from L-serine
Step 1 of 1. Genes: glyA (MBFIL_16020, A0A165ZK15)
  5,10-methylenetetrahydromethanopterin + glycine + H2O = 5,6,7,8-tetrahydromethanopterin + L-serine [RHEA:47104]
